Organism: Novosphingobium flavum. Proteins placed by automatic annotation (unreviewed entries).

Sub-pathway: menaquinol from 1,4-dihydroxy-2-naphthoate
Step 2 of 2: demethylmenaquinone methyltransferase (EC 2.1.1.163); 2-methoxy-6-polyprenyl-1,4-benzoquinol methylase (EC 2.1.1.201). Genes: ubiE (H7F51_15525, A0A7X1KN10)
  a 2-demethylmenaquinol + S-adenosyl-L-methionine = a menaquinol + S-adenosyl-L-homocysteine + H(+) [RHEA:42640]
  a 2-methoxy-6-(all-trans-polyprenyl)benzene-1,4-diol + S-adenosyl-L-methionine = a 5-methoxy-2-methyl-3-(all-trans-polyprenyl)benzene-1,4-diol + S-adenosyl-L-homocysteine + H(+) [RHEA:28286]

Pathway: menaquinone biosynthesis (quinol/quinone metabolism) in Novosphingobium flavum.
